EMBL GEMs Patulibacter americanus DSM 16676: Galactose metabolism
Organism: Patulibacter americanus DSM 16676
3 reactions and 1 gene.
The model file names no subsystems; reactions are grouped by the subsystem or pathway that their identifiers have in BiGG, VMH, KEGG or MetaCyc, so a group may be only a fragment of its pathway.

1. Galactose 1 phosphate uridylyltransferase, EC 2.7.7.64
   Alpha-D-Galactose 1-phosphate + H+ + UTP <=> Diphosphate + UDPgalactose  (cytosol)

2. Beta-glucuronidase (tryptophanyl)
   H2O + Tryptophanyl-beta-D-glucuronide => D-Glucuronate + H+ + L-Tryptophan  (cytosol)
   Genes: WP_084630185.1

3. Glucuronosyltransferase (tryptophanyl)
   L-Tryptophan + UDP-D-glucuronate <=> UDP + Tryptophanyl-beta-D-glucuronide  (cytosol)